Beta-alanine biosynthesis in Mionectes macconnelli

Class: Amino-acid biosynthesis. Proteins placed by automatic annotation (unreviewed entries).

Member: dihydropyrimidine dehydrogenase (NADP(+)) (EC 1.3.1.2). Genes: Dpyd (MIOMAC_R11633, A0A7K5K1G2)
  5,6-dihydrothymine + NADP(+) = thymine + NADPH + H(+) [RHEA:58284]
  5,6-dihydrouracil + NADP(+) = uracil + NADPH + H(+) [RHEA:18093]
